MapMan bin: Protein modification > glycosylation
Species: Brassica oleracea
Database: MapMan bin assignment (PLAZA 5.0)
Identifier: 18.1
Parent bin: Protein modification
Child terms with annotated genes: Protein modification > glycosylation > N-linked glycosylation (94); Protein modification > glycosylation > O-linked glycosylation (29)

Protein modification > glycosylation > N-linked glycosylation (94):
BolC1t05198H BolC5t30202H BolC8t49101H BolC9t53865H BolC3t18002H BolC4t25088H BolC8t52696H BolC4t23289H BolC4t21915H BolC9t57624H BolC1t02532H BolC8t51983H BolC3t18001H BolC3t21341H BolC2t06286H BolC7t42479H BolC4t28056H BolC3t14066H BolC5t29329H BolC3t17434H BolC3t12656H BolC5t30614H BolC2t07427H BolC5t30227H BolC1t03856H
BolC6t36330H BolC6t35383H BolC8t47184H BolC3t14011H BolC4t26090H BolC6t40084H BolC3t13711H BolC8t49386H BolC3t16848H BolC7t42308H BolC2t06672H BolC6t35781H BolC2t09212H BolC9t58514H BolC7t45459H BolC9t54197H BolC5t29726H BolC8t50867H BolC9t57951H BolC4t22192H BolC5t28793H BolC8t49124H BolC3t21533H BolC2t10167H BolC3t13585H
BolC9t60149H BolC3t20629H BolC9t57944H BolC8t47360H BolC3t12664H BolC4t22416H BolC7t41138H BolC1t01175H BolC1t03347H BolC9t57945H BolC8t52928H BolC8t48554H BolC7t43770H BolC5t31884H BolC5t34201H BolC1t01458H BolC7t42835H BolC2t07426H BolC9t59715H BolC3t17819H BolC9t60140H BolC4t27560H BolC3t13286H BolC3t15010H BolC4t24319H
BolC6t35578H BolC3t15556H BolC4t22343H BolC7t46794H BolC6t40287H BolC6t39005H BolC3t13671H BolC6t38956H BolC4t25281H BolC7t45610H BolC9t54060H BolC8t47998H BolC6t39662H BolC2t11067H BolC7t43044H BolC5t33305H BolC5t32985H BolC6t39879H BolC3t18518H

Protein modification > glycosylation > O-linked glycosylation (29):
- BolC8t49890H
- BolC1t00679H
- BolC1t05759H
- BolC3t18674H
- BolC5t34308H
- BolC3t19507H
- BolC4t27926H
- BolC5t34848H
- BolC1t05702H
- BolC9t59203H
- BolC2t06561H
- BolC7t42516H
- BolC3t16760H
- BolC4t27062H
- BolC6t38427H
- BolC5t30481H
- BolC8t49568H
- BolC9t57192H
- BolC8t51441H
- BolC5t31086H
- BolC1t01447H
- BolC5t34850H
- BolC6t39919H
- BolC4t22898H
- BolC3t13204H
- BolC9t53609H
- BolC2t07985H
- BolC2t12028H
- BolC6t38405H
